EMBL GEMs Brevibacillus panacihumi W25: genome-scale metabolic model of Brevibacillus panacihumi W25
Built automatically with CarveMe from the RefSeq genome (Machado et al. 2018, PMID 30192979).

The model has 1677 reactions, 1175 metabolites and 972 genes. Metabolites by compartment: cytosol 821, periplasm 183, extracellular space 171.
The model file names no subsystems; reactions are grouped by the subsystem or pathway that their identifiers have in BiGG, VMH, KEGG or MetaCyc, so a group may be only a fragment of its pathway.

Subsystems (reactions, genes):
- Exchange and demand reactions: 172, 0
- Transport, Inner Membrane: 137, 87
- Glycerophospholipid metabolism: 119, 16
- Cofactor and Prosthetic Group Biosynthesis: 118, 122
- Nucleotide Salvage Pathway: 104, 69
- Cell Envelope Biosynthesis: 102, 49
- Transport: 94, 112
- Alternate Carbon Metabolism: 91, 90
- Transport, Outer Membrane Porin: 70, 1
- Membrane Lipid Metabolism: 50, 33
- Arginine and proline metabolism: 37, 45
- Transport, extracellular: 30, 27
- Amino acids and related molecules: 27, 23
- Inorganic Ion Transport and Metabolism: 25, 15
- Reactions with no subsystem: 23, 23
- Murein Recycling: 21, 16
- Tyrosine, Tryptophan, and Phenylalanine Metabolism: 21, 27
- Purine and Pyrimidine Biosynthesis: 20, 18
- Valine, leucine, and isoleucine metabolism: 19, 18
- Methionine Metabolism: 19, 13
- Glycolysis / Gluconeogenesis: 18, 25
- Threonine and Lysine Metabolism: 14, 24
- Transport, Outer Membrane: 13, 1
- Nucleotides and nucleic acids: 13, 8
- Cysteine Metabolism: 13, 19
- Citric Acid Cycle: 12, 15
- Histidine metabolism: 11, 11
- Murein Biosynthesis: 11, 6
- Amino Acid Metabolism: 10, 8
- Vitamins and Cofactor Biosynthesis: 10, 8
- Carbohydrates and related molecules: 10, 11
- Oxidative Phosphorylation: 10, 18
- Pyruvate metabolism: 9, 13
- Folate Metabolism: 9, 11
- Glycine and Serine Metabolism: 9, 15
- Pentose phosphate pathway: 9, 8
- Lipids: 7, 14
- Valine, leucine and isoleucine degradation: 7, 9
- Anaplerotic Reactions: 7, 7
- Alanine and Aspartate Metabolism: 6, 11
- Lysine metabolism: 6, 3
- 4 hydroxyphenylacetate catabolism: 5, 4
- TCA cycle: 5, 6
- NAD Metabolism: 5, 5
- Nitrogen metabolism: 5, 1
- Butanoate metabolism: 4, 3
- Sulfur metabolism: 4, 2
- Glycine, serine and threonine metabolism: 4, 4
- Pyrimidine metabolism: 4, 3
- Phosphate and sulfur: 4, 3
- Glutamate metabolism: 4, 5
- Glyoxylate and dicarboxylate metabolism: 4, 5
- Methylglyoxal Metabolism: 4, 7
- Glycolysis: 3, 2
- Tyrosine metabolism: 3, 2
- Fatty Acid Degradation: 3, 9
- Riboflavin metabolism: 3, 3
- Lysine biosynthesis: 3, 3
- Nucleotide Metabolism: 3, 3
- Nucleotides: 3, 4
- Glycerolipid metabolism: 3, 6
- Aromatic Compound degradation: 3, 3
- Membrane bioenergetics: 3, 4
- Purine metabolism: 3, 3
- Pyrimidine catabolism: 3, 2
- Fatty acid activation: 3, 5
- Energy Metabolism: 3, 3
- Fructose and mannose metabolism: 3, 2
- Central Metabolism: 3, 8
- Glyoxylate Metabolism: 3, 4
- Fatty acid synthesis: 3, 7
- Coenzymes and prosthetic groups: 3, 3
- Propanoate metabolism: 2, 4
- Thiamine metabolism: 2, 1
- Tryptophan metabolism: 2, 5
- Alternate Carbon and Nitrogen source, Amines and Polyamines Metabolism: 2, 2
- Other Amino Acid Metabolism: 2, 3
- Secondary transporters: 2, 0
- Folate biosynthesis: 2, 2
- Galactose metabolism: 2, 0
- Biomass and maintenance functions: 2, 4
- Phenylalanine metabolism: 2, 1
- Glycine, serine, alanine, and threonine metabolism: 2, 1
- Benzoate degradation: 1, 2
- Urea cycle and metabolism of amino groups: 1, 1
- Vitamins & Cofactor Biosynthesis: 1, 2
- Alternate Carbon, Butanediol Metabolism: 1, 7
- Purine metabolism (De novo): 1, 2
- Stickland Reaction: 1, 1
- Redox Metabolism: 1, 3
- beta-Alanine metabolism: 1, 0
- ATP-driven transport: 1, 3
- Urea cycle/amino group metabolism: 1, 1
- Other function: 1, 1
- UTP/CTP de novo Synthesis: 1, 1
- Methane metabolism: 1, 3
- Respiratory chain: 1, 0
- One carbon pool by folate: 1, 1
- Terpenoid backbone biosynthesis: 1, 2
- Fatty acid elongation: 1, 7
- 1 2 Propanediol Catabolism: 1, 0
- Nicotinate and nicotinamide metabolism: 1, 1
- Other: 1, 0
- Nitrite metabolism: 1, 1
- Photorespiration/Glyoxylate Degredation: 1, 1
- Fatty Acid Metabolism: 1, 0
- Putative Transporters: 1, 1
- Vitamin B6 metabolism: 1, 0
- Raffinose Metabolism: 1, 1
- PEP-dependent transporter: 1, 0
- Cofactor Metabolism: 1, 0
- Oxidoreduction of electron transfer metabolites: 1, 1
- SUCC transport: 1, 1
- SUC transport: 1, 0
- Cofactor and Prosthetic Group Metabolism: 1, 5
- Aminosugar metabolism: 1, 1

Biomass reaction Biomass reaction: 0.000215957 10-Formyltetrahydrofolate + 0.497466 L-Alanine + 0.000215957 S-Adenosyl-L-methionine + 0.286451 L-Arginine + 0.233442 L-Asparagine + 0.233442 L-Aspartate + 52.4155 ATP + 0.00504062 Calcium + 0.00504062 Chloride + 0.000557809 Coenzyme A + 9.68419e-05 Co2+ + 0.129292 CTP + 0.000686609 Cu2+ + 0.0886878 L-Cysteine + 0.0253397 DATP + 0.0261638 DCTP + 0.0261638 DGTP + 0.0253397 DTTP + 0.000215957 Flavin adenine dinucleotide oxidized + 0.00650293 Fe2+ + 0.00756142 Fe3+ + 0.254849 L-Glutamine + 0.254849 L-Glutamate + 0.59329 Glycine + 0.208303 GTP + 47.0666 H2O + 0.0917461 L-Histidine + 0.281354 L-Isoleucine + 0.189029 Potassium + 0.436303 L-Leucine + 0.332324 L-Lysine + 0.148832 L-Methionine + 0.00840103 Magnesium + 0.000215957 5,10-Methylenetetrahydrofolate + 0.000669178 Mn2+ + 9.68419e-05 Menaquinol 8 + 0.00177318 Nicotinamide adenine dinucleotide + 0.000432883 Nicotinamide adenine dinucleotide phosphate + 0.179414 L-Phenylalanine + 0.214074 L-Proline + 0.000215957 Pyridoxal 5'-phosphate + 0.000215957 Riboflavin + 0.208977 L-Serine + 0.004201 Sulfate + 0.000215957 5,6,7,8-Tetrahydrofolate + 0.000215957 Thiamine diphosphate + 0.245675 L-Threonine + 0.0550478 L-Tryptophan + 0.133541 L-Tyrosine + 0.0968419 Undecaprenyl-diphospho-N-acetylmuramoyl-(N-acetylglucosamine)-L-ala-D-glu-meso-2,6-diaminopimeloyl-D-ala-D-ala + 0.139553 UTP + 0.409798 L-Valine + 0.000330231 Zinc => 52.2462 ADP + 52.2462 H+ + 52.242 Phosphate + 0.749462 Diphosphate